NAD(+) biosynthesis in Thermomonospora echinospora

Class: Cofactor biosynthesis. Proteins placed by automatic annotation (unreviewed entries).

Sub-pathway: iminoaspartate from L-aspartate (oxidase route)
Step 1 of 1: L-aspartate oxidase (EC 1.4.3.16). Genes: SAMN04489712_104215 (A0A1H5YVK8)
  L-aspartate + O2 = iminosuccinate + H2O2 [RHEA:25876]

Sub-pathway: nicotinate D-ribonucleotide from nicotinate
Step 1 of 1: nicotinate phosphoribosyltransferase (EC 6.3.4.21). Genes: SAMN04489712_102447 (A0A1H5VTV4)
  5-phospho-alpha-D-ribose 1-diphosphate + nicotinate + ATP + H2O = nicotinate beta-D-ribonucleotide + ADP + phosphate + diphosphate [RHEA:36163]

Sub-pathway: quinolinate from L-kynurenine
Step 2 of 3: kynureninase (EC 3.7.1.3). Genes: kynU (SAMN04489712_11360, A0A1H6D699)
  L-kynurenine + H2O = anthranilate + L-alanine + H(+) [RHEA:16813]
  3-hydroxy-L-kynurenine + H2O = 3-hydroxyanthranilate + L-alanine + H(+) [RHEA:25143]
Step 2 of 3: kynureninase (EC 3.7.1.3). Genes: kynU (SAMN04489712_11632, A0A1H6DEV3)
  3-hydroxy-L-kynurenine + H2O = 3-hydroxyanthranilate + L-alanine + H(+) [RHEA:25143]
  L-kynurenine + H2O = anthranilate + L-alanine + H(+) [RHEA:16813]

Sub-pathway: quinolinate from iminoaspartate
Step 1 of 1: quinolinate synthase (EC 2.5.1.72). Genes: nadA (SAMN04489712_10169, A0A1H5S619)
  iminosuccinate + dihydroxyacetone phosphate = quinolinate + phosphate + 2 H2O + H(+) [RHEA:25888]

Sub-pathway: nicotinate D-ribonucleotide from quinolinate
Step 1 of 1: nicotinate-nucleotide diphosphorylase (carboxylating) (EC 2.4.2.19). Genes: SAMN04489712_104216 (A0A1H5YYR7)
  nicotinate beta-D-ribonucleotide + CO2 + diphosphate = quinolinate + 5-phospho-alpha-D-ribose 1-diphosphate + 2 H(+) [RHEA:12733]

Sub-pathway: deamido-NAD(+) from nicotinate D-ribonucleotide
Step 1 of 1: nicotinate-nucleotide adenylyltransferase (EC 2.7.7.18). Genes: nadD (SAMN04489712_1209, A0A1H6DNS0)
  nicotinate beta-D-ribonucleotide + ATP + H(+) = deamido-NAD(+) + diphosphate [RHEA:22860]

Sub-pathway: NAD(+) from deamido-NAD(+) (L-Gln route)
Step 1 of 1: NAD(+) synthase (glutamine-hydrolyzing) (EC 6.3.5.1). Genes: nadE (SAMN04489712_10139, A0A1H5S178)
  deamido-NAD(+) + L-glutamine + ATP + H2O = L-glutamate + AMP + diphosphate + NAD(+) + H(+) [RHEA:24384]
